very long chain fatty acid biosynthesis I

Organism: Prunus persica
Source: PpersicaCyc enzyme list, placed on PMN pathways by enzyme name (computationally predicted pathway/genome database)

Reactions in order:
1. a very-long-chain 2,3,4-saturated fatty acyl CoA + malonyl-CoA => a very-long-chain 3-oxoacyl-CoA + CO2 + coenzyme A (EC 2.3.1.199; RXN-7697)
   enzyme: very-long-chain 3-ketoacyl-CoA synthase, encoded by Prupe.1G569700, Prupe.2G196000, Prupe.1G533000, Prupe.6G341800, Prupe.1G567100, Prupe.1G133800, Prupe.2G226000, Prupe.1G471500, Prupe.2G103800, Prupe.1G001400, Prupe.2G103700, Prupe.2G285400, Prupe.1G401500, Prupe.2G225900, Prupe.2G225800, Prupe.7G236700, Prupe.6G086800, Prupe.7G148200, Prupe.8G096100, Prupe.1G383900, Prupe.1G025600, Prupe.8G042200, Prupe.1G378600, Prupe.1G569900, Prupe.1G472100, Prupe.1G163500, Prupe.1G569800, Prupe.2G103600, Prupe.1G310500
2. a very-long-chain 3-oxoacyl-CoA + NADPH + H+ => a very-long-chain (3R)-3-hydroxyacyl-CoA + NADP+ (EC 1.1.1.330; RXN-7698)
   enzyme: very-long-chain 3-oxoacyl-CoA reductase, encoded by Prupe.6G251300, Prupe.5G126400, Prupe.5G101900, Prupe.5G102000, Prupe.6G251400, Prupe.5G169500, Prupe.2G298000, Prupe.5G101600, Prupe.5G101700, Prupe.1G239000, Prupe.5G101800, Prupe.1G239200, Prupe.1G239100, Prupe.1G239300
3. a very-long-chain (3R)-3-hydroxyacyl-CoA => a very-long-chain (2E)-2-enoyl-CoA + H2O (EC 4.2.1.134; RXN-11750)
   enzyme: very-long-chain 3-hydroxyacyl-CoA dehydratase, encoded by Prupe.6G201300, Prupe.6G085100
4. a very-long-chain (2E)-2-enoyl-CoA + NADPH + H+ => a very-long-chain 2,3,4-saturated fatty acyl CoA + NADP+ (EC 1.3.1.93; RXN-7711)
   enzyme: very-long-chain enoyl-CoA reductase, encoded by Prupe.2G234700

Genes (46): Prupe.1G569700, Prupe.2G196000, Prupe.1G533000, Prupe.6G341800, Prupe.1G567100, Prupe.1G133800, Prupe.2G226000, Prupe.1G471500, Prupe.2G103800, Prupe.1G001400, Prupe.2G103700, Prupe.2G285400, Prupe.1G401500, Prupe.2G225900, Prupe.2G225800, Prupe.7G236700, Prupe.6G086800, Prupe.7G148200, Prupe.8G096100, Prupe.1G383900, Prupe.1G025600, Prupe.8G042200, Prupe.1G378600, Prupe.1G569900, Prupe.1G472100, Prupe.1G163500, Prupe.1G569800, Prupe.2G103600, Prupe.1G310500, Prupe.6G251300, Prupe.5G126400, Prupe.5G101900, Prupe.5G102000, Prupe.6G251400, Prupe.5G169500, Prupe.2G298000, Prupe.5G101600, Prupe.5G101700, Prupe.1G239000, Prupe.5G101800, Prupe.1G239200, Prupe.1G239100, Prupe.1G239300, Prupe.6G201300, Prupe.6G085100, Prupe.2G234700

Identifier: PWY-5080
Synonyms: VLCFAs biosynthesis I; VLCFAs biosynthesis
Pathway class: Fatty Acid Biosynthesis
Evidence in the reference record: computational

Summary (from the reference record of this pathway):
A significant amount of the fatty acids synthesized in animals by the cytosolic enzyme complex fatty acid synthase (FAS) or taken up by the diet are further elongated into very long chain fatty acids (VLCFAs), which are at least 22 carbons in length. VLCFAs are also important in plants, where they are the main constituents of hydrophobic polymers (such as cuticular waxes, seed oils and membrane sphigolipids) that prevent dessication at the leaf surface and provide stability to pollen grains [PMID 15277688]. VLCFAs are synthesized in the endoplasmic reticulum by sequential addition of C2 moieties from malonyl-CoA to preformed C18 acyl groups derived from the de novo fatty acid biosynthesis pathway. Each elongation cycle is composed of 4 reactions, similar to that of de novo fatty acid biosynthesis, condensation of a long-chain acyl-CoA and malonyl-CoA to form a 3-oxoacyl-CoA, reduction to a 3-hydroxyacyl-CoA, dehydration to a trans-2,3-dehydroacyl-CoA, and a final reduction to yield a chain-elongated fatty acyl-CoA [PMID 16564093]. Unlike in de novo fatty acid biosynthesis, malonyl-CoA rather than a malonyl-[acp] is used in the condensing reaction. The elongation cycle is catalyzed by a membrane-bound enzyme complex, the elongase [PMID 10907783], which is composed of four enzymes, 3-ketoacyl-CoA synthase or condensing enzyme [PMID 11341960], 3-ketoacyl-CoA reductase, 3-hydroxyacyl-CoA dehydratase and enoyl-CoA reductase [PMID 15829606]. Substrate and tissue specificity of VLCFAs elongation is determined by the condensing enzyme, which catalyzes the rate-limiting reaction. Both saturated and unsaturated fatty acids are elongated via this pathway. Both NADPH and NADH were shown used as the effective reducing power in the two reduction steps, however in many reported cases NADPH is the 'preferred' reductant (reviewed in [PMID 8190743] and [PMID 16564093]).
